Pathway: Non-homologous end-joining - Myotis lucifugus (little brown bat)
KEGG pathway mlf03450
Organism: Myotis lucifugus (little brown bat) (Eukaryotes > Animals > Mammals > Chiroptera)
Genes are placed on KEGG's reference pathway by orthology. The organism may not use every step.
Class: Genetic Information Processing > Replication and repair

## Genes
  DNTT (102434921): DNA nucleotidylexotransferase [K00977; EC 2.7.7.31]
  POLL (102428615): DNA polymerase lambda isoform X2 [K03512; EC 2.7.7.7, 4.2.99.-]
  POLM (102435403): DNA-directed DNA/RNA polymerase mu isoform X1 [K03513; EC 2.7.7.7]
  FEN1 (102435517): flap endonuclease 1 [K04799; EC 3.1.-.-]
  PRKDC (102419064): LOW QUALITY PROTEIN: DNA-dependent protein kinase catalytic subunit [K06642; EC 2.7.11.1]
  LIG4 (102430494): DNA ligase 4 [K10777; EC 6.5.1.1]
  MRE11 (102416876): double-strand break repair protein MRE11 [K10865]
  RAD50 (102431092): DNA repair protein RAD50 [K10866; EC 3.6.-.-]
  XRCC6 (102426109): ATP-dependent DNA helicase 2 subunit 1 [K10884]
  XRCC5 (102441776): ATP-dependent DNA helicase 2 subunit 2 [K10885]
  XRCC4 (102440939): DNA-repair protein XRCC4 [K10886]
  DCLRE1C (102433610): DNA cross-link repair 1C protein [K10887; EC 3.1.-.-]
  NHEJ1 (102426545): non-homologous end-joining factor 1 [K10980]
